Ergothioneine biosynthesis in Actinomadura mexicana

Class: Amino-acid biosynthesis. Proteins placed by automatic annotation (unreviewed entries).

Member: glutamate--cysteine ligase (EC 6.3.2.2). Genes: egtA (SAMN06265355_11042, A0A239BAI8)
  L-cysteine + L-glutamate + ATP = gamma-L-glutamyl-L-cysteine + ADP + phosphate + H(+) [RHEA:13285]
Member: L-histidine N(alpha)-methyltransferase (EC 2.1.1.44). Genes: egtD (SAMN06265355_11039, A0A239BAE7)
  L-histidine + 3 S-adenosyl-L-methionine = hercynine + 3 S-adenosyl-L-homocysteine + 3 H(+) [RHEA:38471]
Member: gamma-glutamyl hercynylcysteine S-oxide synthase (EC 1.14.99.50). Genes: egtB (SAMN06265355_11041, A0A239B9U0)
  gamma-L-glutamyl-L-cysteine + hercynine + O2 = gamma-L-glutamyl-hercynylcysteine S-oxide + H2O [RHEA:42672]
Member: gamma-glutamyl hercynylcysteine S-oxide hydrolase (EC 3.5.1.118). Genes: egtC (SAMN06265355_11040, A0A239BAW4)
  gamma-L-glutamyl-hercynylcysteine S-oxide + H2O = S-(hercyn-2-yl)-L-cysteine S-oxide + L-glutamate [RHEA:42684]
